tRNA modification in Allomeiothermus silvanus DSM 9946

Genome GCF_000092125.1 (Deinococcota); 33 of 67 orthologous groups present.

- DusA, tRNA-dihydrouridine synthase (COG0042; EC 1.3.1.91): MESIL_RS05255 (WP_013157524.1, 345 aa)
- MiaA, tRNA A37 N6-isopentenylltransferase MiaA (COG0324; EC 2.5.1.75): MESIL_RS11105 (WP_013158620.1, 306 aa)
- MiaB, tRNA A37 methylthiotransferase MiaB (COG0621; EC 2.8.4.3): MESIL_RS03925 (WP_013157272.1, 457 aa), MESIL_RS10635 (WP_013158536.1, 440 aa), MESIL_RS11815 (WP_041652581.1, 440 aa)
- TsaB, tRNA A37 threonylcarbamoyladenosine modification protein TsaB (COG1214): MESIL_RS11530 (WP_013158701.1, 175 aa)
- TsaC, tRNA A37 threonylcarbamoyladenosine synthetase subunit TsaC/SUA5/YrdC (COG0009; EC 2.7.7.87): MESIL_RS00895 (WP_013156727.1, 327 aa)
- TsaD, tRNA A37 threonylcarbamoyltransferase TsaD (COG0533; EC 2.3.1.234): MESIL_RS08270 (WP_013158089.1, 324 aa)
- TsaE, tRNA A37 threonylcarbamoyladenosine biosynthesis protein TsaE (COG0802): MESIL_RS15525 (WP_013159447.1, 141 aa)
- TrmB, tRNA G46 N7-methylase TrmB (COG0220; EC 2.1.1.33): MESIL_RS15945 (WP_013159520.1, 312 aa)
- TrmD, tRNA G37 N-methylase TrmD (COG0336; EC 2.1.1.228): MESIL_RS11445 (WP_013158686.1, 240 aa)
- MnmA, tRNA U34 2-thiouridine synthase MnmA/TrmU, contains the PP-loop ATPase domain (COG0482; EC 2.8.1.13): MESIL_RS04330 (WP_272867787.1, 369 aa)
- MnmC, tRNA U34 5-methylaminomethyl-2-thiouridine-forming methyltransferase MnmC (COG4121; EC 2.1.1.61): MESIL_RS09220 (WP_013158267.1, 229 aa)
- MnmE, tRNA U34 5-carboxymethylaminomethyl modifying GTPase MnmE/TrmE (COG0486): MESIL_RS11340 (WP_013158666.1, 436 aa)
- MnmG, tRNA U34 5-carboxymethylaminomethyl modifying enzyme MnmG/GidA (COG0445): MESIL_RS16095 (WP_013159546.1, 600 aa), MESIL_RS18880 (WP_083771622.1, 229 aa)
- PcnB, tRNA nucleotidyltransferase/poly(A) polymerase (COG0617; EC 2.7.7.72): MESIL_RS10215 (WP_013158453.1, 854 aa), MESIL_RS11150 (WP_041652548.1, 435 aa)
- QueA, S-adenosylmethionine:tRNA-ribosyltransferase-isomerase (queuine synthetase) (COG0809; EC 2.4.99.17): MESIL_RS00310 (WP_013156616.1, 362 aa), MESIL_RS08165 (WP_013158071.1, 338 aa)
- QueG, Epoxyqueuosine reductase QueG (queuosine biosynthesis) (COG1600; EC 1.17.99.6): MESIL_RS06855 (WP_013157824.1, 385 aa)
- Gcd14, tRNA A58 N-methylase Trm61 (COG2519; EC 2.1.1.220): MESIL_RS11935 (WP_041653505.1, 260 aa)
- SpoU, tRNA G18 (ribose-2'-O)-methylase SpoU (COG0566; EC 2.1.1.34): MESIL_RS00375 (WP_013156629.1, 228 aa), MESIL_RS01170 (WP_013156781.1, 237 aa), MESIL_RS03065 (WP_013157125.1, 274 aa)
- TadA, tRNA(Arg) A34 adenosine deaminase TadA (COG0590; EC 3.5.4.33): MESIL_RS08140 (WP_013158067.1, 524 aa)
- RluF, tRNA(Tyr)-35 pseudouridylate synthase RluF (COG1187): MESIL_RS03755 (WP_013157239.1, 245 aa), MESIL_RS19250 (WP_013159375.1, 369 aa)
- Tgt, Queuine/archaeosine tRNA-ribosyltransferase (COG0343; EC 2.4.2.29): MESIL_RS15080 (WP_013159367.1, 384 aa)
- TilS, tRNA(Ile)-lysidine synthase TilS/MesJ or tRNA-C32 2-thiocytidine synthase TtcA (COG0037; EC 6.3.4.19;EC 2.8.1.-): MESIL_RS08140 (WP_013158067.1, 524 aa)
- Trm4, tRNA-C34 or C48 C5-methylase Trm4/Trm9 (COG0144; EC:2.1.1.229;EC 2.1.1.-): MESIL_RS06685 (WP_013157791.1, 457 aa)
- TrmA, tRNA/tmRNA/rRNA uracil-C5-methylase, TrmA/RlmC/RlmD family (COG2265; EC 2.1.1.35;EC 2.1.1.189;EC 2.1.1.190): MESIL_RS10870 (WP_245393667.1, 394 aa)
- TrmFO, Folate-dependent tRNA-U54 methylase TrmFO/GidA (COG1206; EC 2.1.1.74): MESIL_RS11750 (WP_041652573.1, 446 aa)
- TrmJ, tRNA-C32,U32 (ribose-2'-O)-methylase TrmJ or a related methyltransferase (COG0565; EC 2.1.1.200): MESIL_RS13590 (WP_013159089.1, 253 aa)
- CmoM, tRNA-U34 5-carboxymethoxyuridine methylase CmoM (COG2227; EC:2.1.1.-): MESIL_RS01595 (WP_013156864.1, 96 aa), MESIL_RS09795 (WP_013158377.1, 337 aa), MESIL_RS14825 (WP_013159319.1, 415 aa), MESIL_RS14830 (WP_245393692.1, 359 aa)
- TapT, tRNA-U47 aminocarboxypropyltransferase TapT (COG1187; EC:2.5.1.25): MESIL_RS03755 (WP_013157239.1, 245 aa), MESIL_RS19250 (WP_013159375.1, 369 aa)
- TrmL, tRNA(Leu) C34 or U34 (ribose-2'-O)-methylase TrmL, contains SPOUT domain (COG0219; EC 2.1.1.207): MESIL_RS00065 (WP_013156569.1, 153 aa)
- TrmO, tRNA (Thr-GGU) A37 N6-methylase (COG1720; EC 2.1.1.-): MESIL_RS07850 (WP_013158017.1, 161 aa)
- TruA, tRNA-U38,U39,U40 pseudouridine synthase TruA (COG0101; EC 5.4.99.12): MESIL_RS13700 (WP_013159108.1, 259 aa)
- TruB, tRNA-U55 pseudouridine synthase TruB (COG0130; EC 5.4.99.25): MESIL_RS15130 (WP_013159377.1, 322 aa)
- TruD, tRNA(Glu) U13 pseudouridine synthase TruD (COG0585; EC 5.4.99.27): MESIL_RS08135 (WP_013158066.1, 357 aa)
Not found in this genome: MiaE (COG4445), TcdA (COG1179), Bud32 (COG3642), Pcc1 (COG2892), Trm11 (COG1041), QueC (COG0603), QueD (COG0720), QueE (COG0602), QueFC (COG0780), CCA1 (COG1746), Cgi121 (COG1617), Pus10 (COG1258), SEN2 (COG1676), SelU (COG2603), Tan1 (COG1818), Thg1 (COG4021), TiaS (COG1571), TmcA (COG1444), TmcAL (COG1323), Trl1 (COG5324), Trm5 (COG2520), Trm7 (COG0293), Dcm (COG0270), CmoB (COG0500), TrmK (COG2384), TrmN6 (COG4123), TrmR (COG4122), TrmY (COG1901), Trm1 (COG1867), Trm10 (COG2419), Trm14 (COG0116), Tyw1 (COG0731), Tyw3 (COG1590),  (COG2117)
